Organism: Levilactobacillus namurensis DSM 19117. Proteins placed by automatic annotation (unreviewed entries).

Sub-pathway: isopentenyl diphosphate from 1-deoxy-D-xylulose 5-phosphate
Step 3 of 6: 4-(cytidine 5'-diphospho)-2-C-methyl-D-erythritol kinase (EC 2.7.1.148). Genes: ispE (FD30_GL001746, A0A0R1JYA4)
  4-CDP-2-C-methyl-D-erythritol + ATP = 4-CDP-2-C-methyl-D-erythritol 2-phosphate + ADP + H(+) [RHEA:18437]

Pathway: isopentenyl diphosphate biosynthesis via DXP pathway (isoprenoid biosynthesis) in Levilactobacillus namurensis DSM 19117.
